Phospholipid metabolism in Chloroherpeton thalassium ATCC 35110

Class: Lipid metabolism. Proteins placed by automatic annotation (unreviewed entries).

Member: acyl phosphate:glycerol-3-phosphate acyltransferase (EC 2.3.1.275). Genes: plsY (Ctha_0028, B3QSA9), plsY (Ctha_1202, B3QYX3)
  an acyl phosphate + sn-glycerol 3-phosphate = a 1-acyl-sn-glycero-3-phosphate + phosphate [RHEA:34075]
Member: phosphate acyltransferase (EC 2.3.1.274). Genes: plsX (Ctha_1845, B3QTV4)
  a fatty acyl-[ACP] + phosphate = an acyl phosphate + holo-[ACP] [RHEA:42292]
